Biotin biosynthesis in Seinonella peptonophila

Class: Cofactor biosynthesis. Proteins placed by automatic annotation (unreviewed entries).

Member: 8-amino-7-oxononanoate synthase (EC 2.3.1.47). Genes: SAMN05444392_101373 (A0A1M4T9A0)
  6-carboxyhexanoyl-[ACP] + L-alanine + H(+) = (8S)-8-amino-7-oxononanoate + holo-[ACP] + CO2 [RHEA:42288]
